# Lysosome - Serinus canaria (common canary)
KEGG pathway scan04142
Organism: Serinus canaria (common canary) (Eukaryotes > Animals > Birds > Passeriformes)
Genes are placed on KEGG's reference pathway by orthology. The organism may not use every step.
Class: Cellular Processes > Transport and catabolism

Lysosomes are membrane-delimited organelles in animal cells serving as the cell's main digestive compartment to which all sorts of macromolecules are delivered for degradation. They contain more than 40 hydrolases in an acidic environment (pH of about 5). After synthesis in the ER, lysosomal enzymes are decorated with mannose-6-phosphate residues, which are recognized by mannose-6-phosphate receptors in the trans-Golgi network. They are packaged into clathrin-coated vesicles and are transported to late endosomes. Substances for digestion are acquired by the lysosomes via a series of processes including endocytosis, phagocytosis, and autophagy.

## Genes
  PIKFYVE (103814472): 1-phosphatidylinositol 3-phosphate 5-kinase isoform X2 [K00921; EC 2.7.1.150]
  LIPA (103813931): lysosomal acid lipase/cholesteryl ester hydrolase [K01052; EC 3.1.1.13]
  103813935: lysosomal acid lipase/cholesteryl ester hydrolase-like [K01052; EC 3.1.1.13]
  103813937: lysosomal acid lipase/cholesteryl ester hydrolase-like [K01052; EC 3.1.1.13]
  103814075: lipase member K-like [K01052; EC 3.1.1.13]
  103814228: putative lysosomal acid lipase/cholesteryl ester hydrolase isoform X1 [K01052; EC 3.1.1.13]
  PPT1 (103823503): palmitoyl-protein thioesterase 1 [K01074; EC 3.1.2.22]
  NAGPA (103817954): N-acetylglucosamine-1-phosphodiester alpha-N-acetylglucosaminidase [K01125; EC 3.1.4.45]
  GALNS (103816759): N-acetylgalactosamine-6-sulfatase [K01132; EC 3.1.6.4]
  ARSB (103819543): arylsulfatase B isoform X3 [K01135; EC 3.1.6.12]
  IDS (103816359): iduronate 2-sulfatase [K01136; EC 3.1.6.13]
  GNS (103820401): N-acetylglucosamine-6-sulfatase [K01137; EC 3.1.6.14]
  DNASE2B (103814925): deoxyribonuclease II [K01158; EC 3.1.22.1]
  GLA (103824263): alpha-galactosidase A [K01189; EC 3.2.1.22]
  MANBA (103826264): beta-mannosidase [K01192; EC 3.2.1.25]
  GUSB (103820271): beta-glucuronidase [K01195; EC 3.2.1.31]
  SPAM1 (103813480): hyaluronidase PH-20 isoform X1 [K01197; EC 3.2.1.35]
  103813696: hyaluronoglucosaminidase [K01197; EC 3.2.1.35]
  HYAL2 (103816969): LOW QUALITY PROTEIN: hyaluronidase-2 [K01197; EC 3.2.1.35]
  HYAL1 (103817140): hyaluronidase-1 [K01197; EC 3.2.1.35]
  HYAL3 (103824300): hyaluronidase-3 [K01197; EC 3.2.1.35]
  103823954: glucosylceramidase [K01201; EC 3.2.1.45]
  103823955: glucosylceramidase [K01201; EC 3.2.1.45]
  103824035: glucosylceramidase [K01201; EC 3.2.1.45]
  GALC (103826899): galactocerebrosidase isoform X1 [K01202; EC 3.2.1.46]
  NAGA (103813308): alpha-N-acetylgalactosaminidase [K01204; EC 3.2.1.49]
  NAGLU (103821706): alpha-N-acetylglucosaminidase [K01205; EC 3.2.1.50]
  FUCA2 (103820629): plasma alpha-L-fucosidase [K01206; EC 3.2.1.51]
  FUCA1 (103823562): tissue alpha-L-fucosidase [K01206; EC 3.2.1.51]
  IDUA (103821276): alpha-L-iduronidase [K01217; EC 3.2.1.76]
  CTSC (103812503): dipeptidyl peptidase 1 [K01275; EC 3.4.14.1]
  TPP1 (103824409): tripeptidyl-peptidase 1 [K01279; EC 3.4.14.9]
  103821693: cathepsin G-like [K01319; EC 3.4.21.20]
  103821694: granzyme B(G,H)-like [K01319; EC 3.4.21.20]
  103821935: mast cell protease 1A-like [K01319; EC 3.4.21.20]
  103825764: tissue-type plasminogen activator-like [K01319; EC 3.4.21.20]
  CTSB (103821275): cathepsin B [K01363; EC 3.4.22.1]
  CTSL (103822946): cathepsin L1 [K01365; EC 3.4.22.15]
  CTSH (103816275): pro-cathepsin H [K01366; EC 3.4.22.16]
  103824795: cathepsin S [K01368; EC 3.4.22.27]
  LGMN (103826466): legumain [K01369; EC 3.4.22.34]
  CTSK (103824024): cathepsin K [K01371; EC 3.4.22.38]
  CTSO (103826224): cathepsin O isoform X1 [K01374; EC 3.4.22.42]
  CTSD (103826745): cathepsin D [K01379; EC 3.4.23.5]
  103813448: cathepsin E-like isoform X1 [K01382; EC 3.4.23.34]
  CTSE (103822388): cathepsin E [K01382; EC 3.4.23.34]
  AGA (103826212): N(4)-(beta-N-acetylglucosaminyl)-L-asparaginase isoform X2 [K01444; EC 3.5.1.26]
  SGSH (103819936): N-sulphoglucosamine sulphohydrolase [K01565; EC 3.10.1.1]
  ATP6V1H (103812255): V-type H+-transporting ATPase subunit H [K02144]
  ATP6V1A (103827128): V-type H+-transporting ATPase subunit A [K02145; EC 7.1.2.2]
  ATP6V0D2 (103813339): V-type H+-transporting ATPase subunit d [K02146]
  ATP6V0D1 (103816680): V-type H+-transporting ATPase subunit d [K02146]
  ATP6V1B2 (103824521): V-type proton ATPase subunit B, brain isoform [K02147]
  ATP6V1C1 (103813965): V-type H+-transporting ATPase subunit C [K02148]
  ATP6V1C2 (103820551): V-type H+-transporting ATPase subunit C [K02148]
  ATP6V1D (103826594): V-type H+-transporting ATPase subunit D [K02149]
  ATP6V1E1 (103820466): V-type H+-transporting ATPase subunit E [K02150]
  ATP6V1F (115485230): V-type H+-transporting ATPase subunit F [K02151]
  ATP6V1G3 (103814836): V-type H+-transporting ATPase subunit G [K02152]
  ATP6V1G1 (103819167): V-type H+-transporting ATPase subunit G [K02152]
  ATP6V0E1 (103824104): V-type H+-transporting ATPase subunit e [K02153]
  ATP6V0A2 (103818329): V-type proton ATPase 116 kDa subunit a [K02154]
  ATP6V0A4 (103819640): V-type proton ATPase 116 kDa subunit a [K02154]
  103821566: V-type proton ATPase 116 kDa subunit a [K02154]
  ATP6V0A1 (103821723): LOW QUALITY PROTEIN: V-type proton ATPase 116 kDa subunit a [K02154]
  TCIRG1 (103822300): LOW QUALITY PROTEIN: V-type proton ATPase 116 kDa subunit a [K02154]
  ATP6V0C (103817966): V-type H+-transporting ATPase 16kDa proteolipid subunit [K02155]
  ATP6V0B (103814964): V-type H+-transporting ATPase 21kDa proteolipid subunit [K03661]
  ATP6AP1 (103813476): V-type H+-transporting ATPase S1 subunit [K03662]
  LAMTOR3 (115485326): ragulator complex protein LAMTOR3 [K04370]
  CLTA (103821268): clathrin light chain A isoform X1 [K04644]
  CLTB (103817503): clathrin light chain B [K04645]
  CLTCL1 (103818065): clathrin heavy chain 2 isoform X3 [K04646]
  CLTC (103820168): clathrin heavy chain 1 [K04646]
  MCOLN2 (103814916): mucolipin-2 isoform X1 [K04993]
  103814915: mucolipin-3 isoform X2 [K04994]
  CLCN7 (103817920): H(+)\/Cl(-) exchange transporter 7 [K05016]
  TLR3 (103826207): toll-like receptor 3 [K05401]
  TLR7 (103815911): toll-like receptor 7 [K05404]
  103815912: toll-like receptor 7 [K05404]
  ABCA2 (103819201): ATP-binding cassette sub-family A member 2 isoform X1 [K05642]
  ABCA5 (103819758): ATP-binding cassette sub-family A member 5 [K05648]
  ABCB9 (103818177): ATP-binding cassette sub-family B member 9 [K05656]
  PLA2G15 (103816813): group XV phospholipase A2 [K06129; EC 3.1.1.5]
  LAMP1 (103812658): lysosome-associated membrane glycoprotein 1 [K06528]
  LAMP2 (103816393): lysosome-associated membrane glycoprotein 2 isoform X1 [K06528]
  CD164 (103818696): sialomucin core protein 24 [K06546]
  LAMP3 (103815599): lysosome-associated membrane glycoprotein 3 isoform X2 [K06562]
  IGF2R (103820613): cation-independent mannose-6-phosphate receptor [K06564]
  MTOR (103820856): serine/threonine-protein kinase mTOR isoform X2 [K07203; EC 2.7.11.1]
  RPTOR (103819746): regulatory associated protein of mTOR [K07204]
  RAB7A (103817017): ras-related protein Rab-7a [K07897; EC 3.6.5.2]
  103813481: ADP-ribosylation factor-like protein 8 [K07955]
  ARL8A (103822354): ADP-ribosylation factor-like protein 8 [K07955]
  ARL8B (103823694): ADP-ribosylation factor-like protein 8 [K07955]
  SLC2A6 (103818967): solute carrier family 2, facilitated glucose transporter member 6 [K08144]
  GNPTAB (103819648): UDP-N-acetylglucosamine-lysosomal-enzyme [K08239; EC 2.7.8.17]
  MLST8 (103817809): target of rapamycin complex subunit LST8 [K08266]
  BLOC1S4 (103826176): biogenesis of lysosome-related organelles complex 1 subunit 4 [K08366]
  STX17 (103826120): syntaxin 17 [K08491]
  SNAP29 (103818066): synaptosomal-associated protein 29 [K08509]
  VAMP7 (103816320): vesicle-associated membrane protein 7 isoform X1 [K08515]
  CTSZ (103818879): cathepsin Z [K08568; EC 3.4.18.1]
  MITF (103817089): microphthalmia-associated transcription factor [K09455]
  GNPTG (103817545): N-acetylglucosamine-1-phosphate transferase, gamma subunit [K10087]
  M6PR (103827207): cation-dependent mannose-6-phosphate receptor [K10089]
  HGSNAT (103826250): heparan-alpha-glucosaminide N-acetyltransferase isoform X2 [K10532; EC 2.3.1.78]
  TELO2 (103824374): telomere length regulation protein TEL2 homolog isoform X3 [K11137]
  AP2A2 (103826738): AP-2 complex subunit alpha-2 isoform X1 [K11824]
  AP2B1 (103820082): AP-2 complex subunit beta-1 [K11825]
  AP2M1 (103815340): AP-2 complex subunit mu-1 [K11826]
  AP2S1 (103825047): AP-2 complex subunit sigma-1 [K11827]
  SLC17A5 (103819732): sialin [K12301]
  ENTPD4 (103824429): ectonucleoside triphosphate diphosphohydrolase 4 [K12305; EC 3.6.1.6]
  MFSD8 (108962968): major facilitator superfamily domain-containing protein 8 [K12307]
  GLB1 (103813171): beta-galactosidase [K12309; EC 3.2.1.23]
  CTBS (103814922): di-N-acetylchitobiase [K12310; EC 3.2.1.-]
  103817641: lysosomal alpha-glucosidase-like [K12316; EC 3.2.1.20]
  GAA (103819935): lysosomal alpha-glucosidase [K12316; EC 3.2.1.20]
  SLC11A1 (103814662): natural resistance-associated macrophage protein 1 isoform X1 [K12347]
  ASAH1 (103826204): acid ceramidase [K12348; EC 3.5.1.23]
  SMPD1 (103824415): sphingomyelin phosphodiesterase [K12350; EC 3.1.4.12]
  CLN6 (103816253): ceroid-lipofuscinosis neuronal protein 6 [K12359]
  CLN8 (103820160): ceroid-lipofuscinosis neuronal protein 8 [K12360]
  HEXA (103816148): beta-hexosaminidase subunit alpha [K12373; EC 3.2.1.52]
  HEXB (103819481): beta-hexosaminidase subunit beta [K12373; EC 3.2.1.52]
  PSAP (103823730): prosaposin isoform X5 [K12382]
  103823751: LOW QUALITY PROTEIN: prosaposin-like [K12382]
  GM2A (103817489): ganglioside GM2 activator [K12383]
  SCARB2 (103823430): lysosome membrane protein 2 [K12384]
  NPC1 (103827066): NPC intracellular cholesterol transporter 1 isoform X1 [K12385]
  CTNS (103820152): cystinosin [K12386]
  LAPTM4B (103813732): lysosomal-associated transmembrane protein [K12387]
  LAPTM4A (103820794): lysosomal-associated transmembrane protein [K12387]
  CLN5 (103812593): ceroid-lipofuscinosis neuronal protein 5 [K12390]
  AP1G1 (103816779): AP-1 complex subunit gamma-1 [K12391]
  AP1B1 (103817989): AP-1 complex subunit beta-1 [K12392]
  AP1M1 (103824122): AP-1 complex subunit mu [K12393]
  AP1S2 (103815824): AP-1 complex subunit sigma 1/2 [K12394]
  AP1S3 (103815443): AP-1 complex subunit sigma-3 [K12395]
  AP3D1 (103821907): AP-3 complex subunit delta [K12396]
  AP3B2 (103815938): AP-3 complex subunit beta [K12397]
  AP3B1 (103819499): AP-3 complex subunit beta [K12397]
  AP3M1 (103814001): AP-3 complex subunit mu [K12398]
  AP3M2 (103822681): AP-3 complex subunit mu [K12398]
  AP3S2 (103816127): AP-3 complex subunit sigma [K12399]
  AP3S1 (103821472): AP-3 complex subunit sigma [K12399]
  AP4E1 (103816007): AP-4 complex subunit epsilon-1 [K12400]
  AP4B1 (103823336): AP-4 complex subunit beta-1 [K12401]
  AP4S1 (103826564): AP-4 complex subunit sigma-1 [K12403]
  GGA1 (103813239): ADP-ribosylation factor-binding protein GGA [K12404]
  GGA2 (103817795): ADP-ribosylation factor-binding protein GGA [K12404]
  GGA3 (103819843): ADP-ribosylation factor-binding protein GGA [K12404]
  CTSA (103818651): lysosomal protective protein isoform X1 [K13289; EC 3.4.16.5]
  NPC2 (103826920): NPC intracellular cholesterol transporter 2 [K13443]
  SUMF1 (103823695): formylglycine-generating enzyme [K13444; EC 1.8.3.7]
  TPCN2 (103822111): two pore calcium channel protein 2 isoform X1 [K14077]
  103817318: proton-coupled amino acid transporter 1 [K14209]
  SLC36A4 (103827258): LOW QUALITY PROTEIN: proton-coupled amino acid transporter 4 [K14209]
  ACP2 (103826996): lysosomal acid phosphatase [K14410; EC 3.1.3.2]
  SLC15A4 (103818335): solute carrier family 15 member 4 [K14638]
  SLC38A9 (103821033): sodium-coupled neutral amino acid transporter 9 isoform X1 [K14995]
  SLC29A1 (103817894): equilibrative nucleoside transporter 1 [K15014]
  SLC29A3 (103823732): equilibrative nucleoside transporter 3 [K15014]
  TFEB (103823357): transcription factor EB [K15590]
  103816494: Ras-related GTP-binding protein A/B [K16185]
  RRAGD (103819226): Ras-related GTP-binding protein C/D [K16186]
  RRAGC (103822628): Ras-related GTP-binding protein C/D [K16186]
  LAMTOR5 (115484445): ragulator complex protein LAMTOR5 [K16344]
  BLOC1S2 (103813962): biogenesis of lysosome-related organelles complex 1 subunit 2 isoform X1 [K16750]
  TPCN1 (103818054): two pore calcium channel protein 1 isoform X2 [K16896]
  VPS26B (103823647): vacuolar protein sorting-associated protein 26A/B [K18466]
  VPS26A (103823723): vacuolar protein sorting-associated protein 26A/B [K18466]
  VPS29 (103818151): vacuolar protein sorting-associated protein 29 [K18467]
  VPS35 (103816606): vacuolar protein sorting-associated protein 35 [K18468]
  AP5S1 (103826248): AP-5 complex subunit sigma-1 [K19024]
  AP5Z1 (103817626): AP-5 complex subunit zeta-1 [K19025]
  SPG11 (103816269): spatacsin [K19026]
  ZFYVE26 (103826598): zinc finger FYVE domain-containing protein 26 [K19027]
  LITAF (103817725): lipopolysaccharide-induced tumor necrosis factor-alpha factor [K19363]
  VPS13A (103819434): vacuolar protein sorting-associated protein 13A/C [K19525]
  VPS13C (108961165): vacuolar protein sorting-associated protein 13A/C [K19525]
  SNAPIN (103825007): SNARE-associated protein Snapin [K20002]
  OSBPL2 (103818871): oxysterol-binding protein-related protein 1/2 [K20174]
  OSBPL1A (103827104): oxysterol-binding protein-related protein 1/2 [K20174]
  VPS11 (103822772): vacuolar protein sorting-associated protein 11 homolog isoform X1 [K20179]
  108963645: LOW QUALITY PROTEIN: vacuolar protein sorting-associated protein 16 homolog [K20180]
  VPS16 (115485316): LOW QUALITY PROTEIN: vacuolar protein sorting-associated protein 16 homolog [K20180]
  VPS18 (103826667): vacuolar protein sorting-associated protein 18 homolog [K20181]
  VPS33A (103818313): vacuolar protein sorting-associated protein 33A [K20182]
  VPS39 (103826976): vam6/Vps39-like protein isoform X1 [K20183]
  VPS41 (103823800): vacuolar protein sorting-associated protein 41 homolog isoform X1 [K20184]
  BLOC1S5 (103815133): biogenesis of lysosome-related organelles complex 1 subunit 5 [K20187]
  BLOC1S6 (103816193): biogenesis of lysosome-related organelles complex 1 subunit 6 [K20188]
  DTNBP1 (103812247): dysbindin [K20189]
  103818405: ragulator complex protein LAMTOR1 [K20397]
  LAMTOR1 (103820750): ragulator complex protein LAMTOR1 [K20397]
  LAMTOR2 (103824061): ragulator complex protein LAMTOR2 [K20398]
  DEPTOR (103814307): DEP domain-containing mTOR-interacting protein [K20402]
  103818716: DEP domain-containing mTOR-interacting protein [K20402]
  TTI1 (103818654): TELO2-interacting protein 1 homolog [K20403]
  OSBP (103822136): oxysterol-binding protein 1 [K20456]
  OSBPL3 (103812887): oxysterol-binding protein-related protein 3/6/7 [K20463]
  OSBPL6 (103814461): oxysterol-binding protein-related protein 3/6/7 [K20463]
  OSBPL5 (103826764): oxysterol-binding protein-related protein 5 isoform X1 [K20464]
  KXD1 (103824529): KxDL motif-containing protein 1 [K20818]
  BORCS5 (103819668): BLOC-1 related complex subunit 5 [K20819]
  BORCS6 (108963148): BLOC-1 related complex subunit 6 [K20820]
  BORCS7 (103813853): BLOC-1 related complex subunit 7 [K20821]
  103825258: LOW QUALITY PROTEIN: natural resistance-associated macrophage protein 2-like [K21398]
  FIG4 (103818678): polyphosphoinositide phosphatase [K22913; EC 3.1.3.-]
  PLEKHM1 (103821651): pleckstrin homology domain-containing family M member 1 [K23282]
  OSTM1 (103822257): osteopetrosis-associated transmembrane protein 1 [K23863]
  DMXL2 (103816190): rabconnectin-3a [K24155]
  DMXL1 (103821468): rabconnectin-3a [K24155]
  ROGDI (103824370): protein rogdi [K24628]
  WDR7 (103824388): rabconnectin-3b [K24738]
  TMEM175 (103821223): endosomal/lysosomal potassium channel TMEM175 isoform X1 [K24915]
  NCOA7 (103818159): nuclear receptor coactivator 7 [K25442]
  LYSET (115485436): lysosomal enzyme trafficking factor [K26747]
  GPR155 (103814446): lysosomal cholesterol signaling protein [K28455]
